DNA replication in Colletotrichum fructicola Nara gc5

Class: Genetic information processing. Proteins placed by automatic annotation (unreviewed entries).

Member: ribonucleoside-diphosphate reductase (EC 1.17.4.1). Genes: rnr-1 (CGGC5_v008951, L2FP23)
  a 2'-deoxyribonucleoside 5'-diphosphate + [thioredoxin]-disulfide + H2O = a ribonucleoside 5'-diphosphate + [thioredoxin]-dithiol [RHEA:23252]
